Glutathione biosynthesis in Balaeniceps rex

Class: Sulfur metabolism. Proteins placed by automatic annotation (unreviewed entries).

Sub-pathway: glutathione from L-cysteine and L-glutamate
Step 2 of 2: glutathione synthase (EC 6.3.2.3). Genes: Gss (BALREX_R03649, A0A7L2U3V4)
  gamma-L-glutamyl-L-cysteine + glycine + ATP = glutathione + ADP + phosphate + H(+) [RHEA:13557]
  gamma-L-glutamyl-(2S)-2-aminobutanoate + glycine + ATP = ophthalmate + ADP + phosphate + H(+) [RHEA:72075]

Not placed at a step:
Other members. Genes: Gclm (BALREX_R08558, A0A7L2UQQ4)
